UDP-alpha-D-xylose biosynthesis in Oryza brachyantha

Class: Nucleotide-sugar biosynthesis. Proteins placed by automatic annotation (unreviewed entries).

Sub-pathway: UDP-alpha-D-xylose from UDP-alpha-D-glucuronate
Step 1 of 1: UDP-glucuronate decarboxylase (EC 4.1.1.35). Genes: LOC102716764 (J3LMI0)
  UDP-alpha-D-glucuronate + H(+) = UDP-alpha-D-xylose + CO2 [RHEA:23916]

Not placed at a step:
Other members. Genes: OB01G23000 (J3KZ94), OB01G45280 (J3L5M2), OB03G22790 (J3LMK3), OB05G21480 (J3M6C4), OB07G31480 (J3MP16)
